Glycine biosynthesis in Methylomicrobium album BG8

Class: Amino-acid biosynthesis. Proteins placed by automatic annotation (unreviewed entries).

Sub-pathway: glycine from L-serine
Step 1 of 1: glycine hydroxymethyltransferase (EC 2.1.2.1). Genes: glyA (Metal_1974, H8GPW0)
  (6R)-5,10-methylene-5,6,7,8-tetrahydrofolate + glycine + H2O = (6S)-5,6,7,8-tetrahydrofolate + L-serine [RHEA:15481]
